Pathway: Steroid biosynthesis - Psychrobacillus psychrodurans
KEGG pathway ppsn00100
Organism: Psychrobacillus psychrodurans (Prokaryotes > Bacteria > Bacilli > Psychrobacillus)
Projected from a reference pathway through KEGG orthologs, so not all of it need apply to this organism.
Class: Metabolism > Lipid metabolism

## Reactions
* trans,trans-Farnesyl diphosphate => Presqualene diphosphate. 2 trans,trans-Farnesyl diphosphate <=> Diphosphate + Presqualene diphosphate (R00702, EC 2.5.1.21). Catalysed by farnesyl-diphosphate farnesyltransferase: ACQCPR_00880.
* Presqualene diphosphate => Squalene. Presqualene diphosphate + NADPH + H+ <=> Diphosphate + Squalene + NADP+ (R02872, EC 2.5.1.21). Catalysed by farnesyl-diphosphate farnesyltransferase: ACQCPR_00880.
